Organism: Sphaerochaeta pleomorpha str. Grapes. Proteins placed by automatic annotation (unreviewed entries).

Sub-pathway: AMP from ADP
Step 1 of 1: adenylate kinase (EC 2.7.4.3). Genes: adk (SpiGrapes_0314, G8QUZ7)
  AMP + ATP = 2 ADP [RHEA:12973]

Sub-pathway: AMP from adenine
Step 1 of 1: adenine phosphoribosyltransferase (EC 2.4.2.7). Genes: apt (SpiGrapes_0529, G8QWT7)
  AMP + diphosphate = 5-phospho-alpha-D-ribose 1-diphosphate + adenine [RHEA:16609]

Pathway: AMP biosynthesis via salvage pathway (purine metabolism) in Sphaerochaeta pleomorpha str. Grapes.
